MapMan bin: Chromatin organisation > post-translational histone modification > histone acetylation > NuA4 histone acetyltransferase complex > Piccolo module > component EAF6
Species: Zea mays
Database: MapMan bin assignment (PLAZA 5.0)
Identifier: 12.3.1.1.1.2
Parent bin: Chromatin organisation > post-translational histone modification > histone acetylation > NuA4 histone acetyltransferase complex > Piccolo module

Genes assigned to this bin (1):
- LOC100274188 (chromatin modification MEAF6-like protein)
